# Methane metabolism - Desulfitobacterium dichloroeliminans
KEGG pathway ddl00680
Organism: Desulfitobacterium dichloroeliminans (Prokaryotes > Bacteria > Clostridia > Desulfitobacterium)
Derived from the reference map by orthology, which does not show that the pathway is active here.
Class: Metabolism > Energy metabolism

Methane is metabolized principally by methanotrophs and methanogens in the global carbon cycle. Methanotrophs consume methane as the only source of carbon, while methanogens produce methane as a metabolic byproduct. Methylotrophs, which are microorganisms that can obtain energy for growth by oxidizing one-carbon compounds, such as methanol and methane, are situated between methanotrophs and methanogens. Methanogens can obtain energy for growth by converting a limited number of substrates to methane under anaerobic conditions. Three types of methanogenic pathways are known: CO2 to methane, methanol to methane, and acetate to methane. Methanogens use 2-mercaptoethanesulfonate (CoM; coenzyme M) as the terminal methyl carrier in methanogenesis and have four enzymes for CoM biosynthesis. Coenzyme B-Coenzyme M heterodisulfide reductase (Hdr), requiring for the final reaction steps of methanogenic pathway, is divided into two types: cytoplasmic HdrABC in most methanogens and membrane-bound HdrED in Methanosarcina species. In methanotrophs and methyltrophs methane is oxidized to form formaldehyde, which is at the diverging point for further oxidation to CO2 for energy source and assimilation for biosynthesis. There are three pathways that convert formaldehyde to C2 or C3 compounds: serine pathway, ribulose monophosphate pathway, and xylulose monophosphate pathway. The first two pathways are found in prokaryotes and the third is found in yeast. As a special case of methylotrophs, various amines can be used as carbon sources in trimethylamine metabolism.

[Serine biosynthesis, glycerate-3P => serine (module M00020, complete in this genome)]
1. 3-Phospho-D-glycerate => 3-Phosphonooxypyruvate. 3-Phospho-D-glycerate + NAD+ <=> 3-Phosphonooxypyruvate + NADH + H+ (R01513, EC 1.1.1.95). Catalysed by D-3-phosphoglycerate dehydrogenase / 2-oxoglutarate reductase: Desdi_3316.
2. 3-Phosphonooxypyruvate => O-Phospho-L-serine. O-Phospho-L-serine + 2-Oxoglutarate <=> 3-Phosphonooxypyruvate + L-Glutamate (R04173, EC 2.6.1.52). Catalysed by phosphoserine aminotransferase: Desdi_3317.
3. O-Phospho-L-serine => L-Serine. O-Phospho-L-serine + H2O <=> L-Serine + Orthophosphate (R00582, EC 3.1.3.3). Catalysed by phosphoserine phosphatase: Desdi_2064.

[Formaldehyde assimilation, ribulose monophosphate pathway (module M00345, partly present)]
1. D-Ribulose 5-phosphate + Formaldehyde => D-arabino-Hex-3-ulose 6-phosphate. Reaction R05338. No gene is listed for this step.
2. D-arabino-Hex-3-ulose 6-phosphate => D-Fructose 6-phosphate. Reaction R05339. No gene is listed for this step.
3. D-Fructose 6-phosphate => D-Fructose 1,6-bisphosphate. ATP + D-Fructose 6-phosphate <=> ADP + D-Fructose 1,6-bisphosphate (R00756, EC 2.7.1.11). Catalysed by 6-phosphofructokinase 1: Desdi_2071; ATP-dependent phosphofructokinase / diphosphate-dependent phosphofructokinase: Desdi_1637.
4. D-Fructose 1,6-bisphosphate <=> D-Glyceraldehyde 3-phosphate. D-Fructose 1,6-bisphosphate <=> Glycerone phosphate + D-Glyceraldehyde 3-phosphate (R01068, EC 4.1.2.13). Catalysed by fructose-bisphosphate aldolase, class II: Desdi_3462; fructose-bisphosphate aldolase / 2-amino-3,7-dideoxy-D-threo-hept-6-ulosonate synthase: Desdi_3051.

[Further reactions]
Glycine => L-Serine. 5,10-Methylenetetrahydrofolate + Glycine + H2O <=> Tetrahydrofolate + L-Serine (R00945, EC 2.1.2.1). Catalysed by glycine hydroxymethyltransferase: Desdi_3450.
L-Serine => Hydroxypyruvate. L-Serine + Glyoxylate <=> Hydroxypyruvate + Glycine (R00588, EC 2.6.1.45). Catalysed by alanine-glyoxylate transaminase / serine-glyoxylate transaminase / serine-pyruvate transaminase: Desdi_3473.
2-Phospho-D-glycerate <=> Phosphoenolpyruvate. 2-Phospho-D-glycerate <=> Phosphoenolpyruvate + H2O (R00658, EC 4.2.1.11). Catalysed by enolase 1/2/3: Desdi_3367.
Oxaloacetate => (S)-Malate. (S)-Malate + NAD+ <=> Oxaloacetate + NADH + H+ (R00342, EC 1.1.1.37). Catalysed by malate dehydrogenase: Desdi_0506.
Acetate <=> Acetyl phosphate. ATP + Acetate <=> ADP + Acetyl phosphate (R00315, EC 2.7.2.1). Catalysed by acetate kinase: Desdi_2713.
Acetate <=> Acetyl-CoA. ATP + Acetate + CoA <=> AMP + Diphosphate + Acetyl-CoA (R00235, EC 6.2.1.1). Catalysed by acetyl-CoA synthetase: Desdi_0481.
Acetyl-CoA => 5-Methyl-5,6,7,8-tetrahydromethanopterin. Acetyl-CoA + 5,6,7,8-Tetrahydromethanopterin <=> CoA + 5-Methyl-5,6,7,8-tetrahydromethanopterin + CO (R09096). Catalysed by acetyl-CoA decarbonylase/synthase, CODH/ACS complex subunit delta: Desdi_1917; acetyl-CoA decarbonylase/synthase, CODH/ACS complex subunit gamma: Desdi_1920.
(2R)-3-Sulfolactate => 3-Sulfopyruvate. (2R)-3-Sulfolactate + NAD+ <=> 3-Sulfopyruvate + NADH + H+ (R07136, EC 1.1.1.37). Catalysed by malate dehydrogenase: Desdi_0506.
Dimethylamine => 2-(Methylthio)ethanesulfonate. Dimethylamine + Coenzyme M <=> 2-(Methylthio)ethanesulfonate + Methylamine (R09999, EC 2.1.1.247, 2.1.1.249). Catalysed by dimethylamine corrinoid protein: Desdi_0153.
D-Fructose 1,6-bisphosphate => D-Fructose 6-phosphate. D-Fructose 1,6-bisphosphate + H2O <=> D-Fructose 6-phosphate + Orthophosphate (R00762, EC 3.1.3.11). Catalysed by fructose-1,6-bisphosphatase II: Desdi_3460.
CO2 <=> CO. CO + H2O + 2 Oxidized ferredoxin <=> CO2 + 2 Reduced ferredoxin + 2 H+ (R07157, EC 1.2.7.4). Catalysed by anaerobic carbon-monoxide dehydrogenase iron sulfur subunit: Desdi_0654; anaerobic carbon-monoxide dehydrogenase catalytic subunit: Desdi_0655, Desdi_0934, Desdi_1922.
CO => Acetyl-CoA. Acetyl-CoA + Tetrahydrosarcinapterin <=> CoA + 5-Methyl-H4SPT + CO (R10219). Catalysed by acetyl-CoA decarbonylase/synthase, CODH/ACS complex subunit delta: Desdi_1917; acetyl-CoA decarbonylase/synthase, CODH/ACS complex subunit gamma: Desdi_1920.
L-Serine => 5,10-Methylenetetrahydromethanopterin. L-Serine + 5,6,7,8-Tetrahydromethanopterin <=> 5,10-Methylenetetrahydromethanopterin + Glycine + H2O (R09099, EC 2.1.2.1). Catalysed by glycine hydroxymethyltransferase: Desdi_3450.
2-Phospho-D-glycerate <=> 3-Phospho-D-glycerate (R01518, EC 5.4.2.12). Catalysed by 2,3-bisphosphoglycerate-independent phosphoglycerate mutase: Desdi_0182, Desdi_3368.
CO2 => Formate. Formate + NADP+ <=> CO2 + NADPH + H+ (R00134, EC 1.17.1.10). Catalysed by formate dehydrogenase (NADP+) alpha subunit: Desdi_1184.
Formate => CO2. Formate + NAD+ <=> H+ + CO2 + NADH (R00519, EC 1.17.1.9). Catalysed by formate dehydrogenase major subunit: Desdi_2985; formate dehydrogenase iron-sulfur subunit: Desdi_2984, Desdi_3103; formate dehydrogenase subunit gamma: Desdi_2983, Desdi_3104.
Acetyl-CoA => Pyruvate. 2 Reduced ferredoxin + Acetyl-CoA + CO2 + 2 H+ <=> 2 Oxidized ferredoxin + Pyruvate + CoA (R01196, EC 1.2.7.1). Catalysed by pyruvate ferredoxin oxidoreductase alpha subunit: Desdi_1803; pyruvate ferredoxin oxidoreductase beta subunit: Desdi_1804; pyruvate ferredoxin oxidoreductase delta subunit: Desdi_1802; pyruvate ferredoxin oxidoreductase gamma subunit: Desdi_1805.
S-(Hydroxymethyl)glutathione => S-Formylglutathione. S-(Hydroxymethyl)glutathione + NAD+ <=> S-Formylglutathione + NADH + H+ (R06983, EC 1.1.1.284). Catalysed by S-(hydroxymethyl)glutathione dehydrogenase / alcohol dehydrogenase: Desdi_2924.
Methylamine => N-Methyl-L-glutamate. Methylamine + L-Glutamate <=> Ammonia + N-Methyl-L-glutamate (R01586, EC 2.1.1.21). Catalysed by methylamine---glutamate N-methyltransferase subunit C: Desdi_1046, Desdi_3076.

[Compounds on the reference map, across all species]
CO2; Pyruvate; Acetyl-CoA; Acetate; Oxaloacetate; Glycine; Glyoxylate; Formate; L-Serine; Formaldehyde; Phosphoenolpyruvate; L-Tyrosine; D-Fructose 6-phosphate; Tetrahydrofolate; Glycerone phosphate; D-Glyceraldehyde 3-phosphate; Methanol; 5,10-Methylenetetrahydrofolate; (S)-Malate; Hydroxypyruvate; Glycerone; 3-Phospho-D-glycerate; D-Ribulose 5-phosphate; Methylamine; Acetyl phosphate; D-Xylulose 5-phosphate; CO; D-Glycerate; 2-Oxoadipate; D-Fructose 1,6-bisphosphate; Tyramine; Dimethylamine; Trimethylamine; Sulfoacetaldehyde; 2-Phospho-D-glycerate; Methanofuran; Coenzyme F420; Formylmethanofuran; O-Phospho-L-serine; S-Formylglutathione; N-Methyl-L-glutamate; Reduced coenzyme F420; Trimethylamine N-oxide; 5,6,7,8-Tetrahydromethanopterin; 5-Formyl-5,6,7,8-tetrahydromethanopterin; Methane; 3-Phosphonooxypyruvate; Coenzyme M; 2-(Methylthio)ethanesulfonate; 5,10-Methenyltetrahydromethanopterin; L-Malyl-CoA; 5,10-Methylenetetrahydromethanopterin; 5-Methyl-5,6,7,8-tetrahydromethanopterin; Coenzyme B; 5-Amino-6-(1-D-ribitylamino)uracil; Coenzyme M 7-mercaptoheptanoylthreonine-phosphate heterodisulfide; 3-Sulfopyruvate; D-arabino-Hex-3-ulose 6-phosphate; (2R)-O-Phospho-3-sulfolactate; (2R)-3-Sulfolactate; S-(Hydroxymethyl)glutathione; (R)-(Homo)2-citrate; 2-Oxopimelate; 2-Oxosuberate; 7-Oxoheptanoic acid; 7-Mercaptoheptanoic acid; 7-Mercaptoheptanoylthreonine; (-)-threo-Iso(homo)2-citrate; (R)-(Homo)3-citrate; (-)-threo-Iso(homo)3-citrate; 5-Methyl-H4SPT; Tetrahydrosarcinapterin; Coenzyme F420-3; Coenzyme F420-1; Coenzyme F420-0; 7,8-Didemethyl-8-hydroxy-5-deazariboflavin; (2S)-Lactyl-2-diphospho-5'-guanosine; (2S)-2-Phospholactate; cis-(Homo)2-aconitate; cis-(Homo)3-aconitate; gamma-Glutamyltyramine; (5-Formylfuran-3-yl)methyl phosphate; [5-(Aminomethyl)furan-3-yl]methyl phosphate; [5-(Aminomethyl)furan-3-yl]methyl diphosphate; (4-{4-[2-(gamma-L-Glutamylamino)ethyl]phenoxymethyl}furan-2-yl)methanamine; 5-Amino-5-(4-hydroxybenzyl)-6-(D-ribitylimino)-5,6-dihydrouracil; Dehydro coenzyme F420-0; Enolpyruvoyl-2-diphospho-5'-guanosine

[Modules complete in this genome]
Serine biosynthesis, glycerate-3P => serine (M00020)

[Related pathways]
Glycolysis / Gluconeogenesis; Pentose phosphate pathway; Glycine, serine and threonine metabolism; Lysine biosynthesis; Glyoxylate and dicarboxylate metabolism; Other carbon fixation pathways; Riboflavin metabolism; Folate biosynthesis; Nitrogen metabolism; Sulfur metabolism
